Naphthalene degradation - Lentibacter algarum
KEGG pathway lalg00626
Organism: Lentibacter algarum (Prokaryotes > Bacteria > Alphaproteobacteria > Lentibacter)
Genes are placed on KEGG's reference pathway by orthology. The organism may not use every step.
Class: Metabolism > Xenobiotics biodegradation and metabolism

[Reactions]
1-Hydroxymethylnaphthalene => 1-Naphthaldehyde. 1-Hydroxymethylnaphthalene + NAD+ <=> 1-Naphthaldehyde + NADH + H+ (R06917, EC 1.1.1.1). Catalysed by alcohol dehydrogenase: LentiSH36_02762; S-(hydroxymethyl)glutathione dehydrogenase / alcohol dehydrogenase: frmA (LentiSH36_00010).
(2-Naphthyl)methanol => 2-Naphthaldehyde. (2-Naphthyl)methanol + NAD+ <=> 2-Naphthaldehyde + NADH + H+ (R06927, EC 1.1.1.1). Catalysed by alcohol dehydrogenase: LentiSH36_02762; S-(hydroxymethyl)glutathione dehydrogenase / alcohol dehydrogenase: frmA.
